Pathway: Biosynthesis of unsaturated fatty acids - Cognaticolwellia beringensis
KEGG pathway cber01040
Organism: Cognaticolwellia beringensis (Prokaryotes > Bacteria > other Gammaproteobacteria > Cognaticolwellia)
Projected from a reference pathway through KEGG orthologs, so not all of it need apply to this organism.
Class: Metabolism > Lipid metabolism

Reactions
  Palmitoyl-CoA => Hexadecanoic acid. Palmitoyl-CoA + H2O <=> CoA + Hexadecanoic acid (R01274, EC 3.1.2.2, 3.1.2.20, 3.1.2.-). Catalysed by acyl-CoA thioesterase I: B5D82_04660; acyl-CoA thioesterase II: tesB (B5D82_08675).
  Stearoyl-CoA => Oleoyl-CoA. Stearoyl-CoA + 2 Ferrocytochrome b5 + Oxygen + 2 H+ <=> Oleoyl-CoA + 2 Ferricytochrome b5 + 2 H2O (R02222, EC 1.14.19.1). Catalysed by stearoyl-CoA desaturase (Delta-9 desaturase): B5D82_10640.
  Palmitoyl-CoA => Palmitoleoyl-CoA. Palmitoyl-CoA + 2 Ferrocytochrome b5 + Oxygen + 2 H+ <=> Palmitoleoyl-CoA + 2 Ferricytochrome b5 + 2 H2O (R12173, EC 1.14.19.1). Catalysed by stearoyl-CoA desaturase (Delta-9 desaturase): B5D82_10640.
